Protein glycosylation in Micromonospora chaiyaphumensis

Class: Protein modification. Proteins placed by automatic annotation (unreviewed entries).

Other members. Genes: GA0070214_102335 (A0A1C4VG13)
